Pathway: Mismatch repair - Deinococcus sp. AJ005
KEGG pathway dein03430
Organism: Deinococcus sp. AJ005 (Prokaryotes > Bacteria > Deinococcota > Deinococcus)
Projected from a reference pathway through KEGG orthologs, so not all of it need apply to this organism.
Class: Genetic Information Processing > Replication and repair

[Genes]
mutS (DAAJ005_04960): DNA mismatch repair protein MutS [K03555]
DAAJ005_05540: endonuclease MutS2 [K07456]
DAAJ005_05775: DNA mismatch repair endonuclease MutL [K03572]
DAAJ005_03905: ATP-dependent helicase [K03657; EC 5.6.2.4]
DAAJ005_11245: DNA helicase UvrD [K03657; EC 5.6.2.4]
DAAJ005_10170: AAA family ATPase [K03657; EC 5.6.2.4]
DAAJ005_18015: exodeoxyribonuclease VII large subunit [K03601; EC 3.1.11.6]
xseB (DAAJ005_03095): exodeoxyribonuclease VII small subunit [K03602; EC 3.1.11.6]
DAAJ005_16365: single-stranded-DNA-specific exonuclease RecJ [K07462; EC 3.1.-.-]
ssb (DAAJ005_16965): single-stranded DNA-binding protein [K03111]
dnaE (DAAJ005_17340): DNA polymerase III subunit alpha [K02337; EC 2.7.7.7]
dnaN (DAAJ005_02075): DNA polymerase III subunit beta [K02338; EC 2.7.7.7]
dnaX (DAAJ005_08715): DNA polymerase III subunit gamma/tau [K02343; EC 2.7.7.7]
holA (DAAJ005_09300): DNA polymerase III subunit delta [K02340; EC 2.7.7.7]
DAAJ005_02905: DNA polymerase III [K02341; EC 2.7.7.7]
DAAJ005_13160: 3'-5' exonuclease [K02342; EC 2.7.7.7]
ligA (DAAJ005_12610): NAD-dependent DNA ligase LigA [K01972; EC 6.5.1.2]
DAAJ005_14905: Dam family site-specific DNA-(adenine-N6)-methyltransferase [K06223; EC 2.1.1.72]
DAAJ005_17730: DNA adenine methylase [K06223; EC 2.1.1.72]
